Hydrogen sulfide biosynthesis in Nannizzia gypsea CBS 118893

Class: Sulfur metabolism. Proteins placed by automatic annotation (unreviewed entries).

Sub-pathway: sulfite from sulfate
Step 1 of 3: sulfate adenylyltransferase (EC 2.7.7.4); adenylyl-sulfate kinase (EC 2.7.1.25). Genes: MET3 (MGYG_05561, E4UWM2)
  sulfate + ATP + H(+) = adenosine 5'-phosphosulfate + diphosphate [RHEA:18133]
  adenosine 5'-phosphosulfate + ATP = 3'-phosphoadenylyl sulfate + ADP + H(+) [RHEA:24152]
Step 2 of 3: adenylyl-sulfate kinase (EC 2.7.1.25). Genes: MGYG_04508 (E4UTF5)
  adenosine 5'-phosphosulfate + ATP = 3'-phosphoadenylyl sulfate + ADP + H(+) [RHEA:24152]
